# mTOR signaling pathway - Ruditapes philippinarum (Manila clam)
KEGG pathway rphi04150
Organism: Ruditapes philippinarum (Manila clam) (Eukaryotes > Animals > other Protostomes > Mollusks)
Projected from a reference pathway through KEGG orthologs, so not all of it need apply to this organism.
Class: Environmental Information Processing > Signal transduction

The mammalian (mechanistic) target of rapamycin (mTOR) is a highly conserved serine/threonine protein kinase, which exists in two complexes termed mTOR complex 1 (mTORC1) and 2 (mTORC2). mTORC1 contains mTOR, Raptor, PRAS40, Deptor, mLST8, Tel2 and Tti1. mTORC1 is activated by the presence of growth factors, amino acids, energy status, stress and oxygen levels to regulate several biological processes, including lipid metabolism, autophagy, protein synthesis and ribosome biogenesis. On the other hand, mTORC2, which consists of mTOR, mSin1, Rictor, Protor, Deptor, mLST8, Tel2 and Tti1, responds to growth factors and controls cytoskeletal organization, metabolism and survival.

Genes
- 132725471: Y+L amino acid transporter 2-like [K13780]
- 132759369: large neutral amino acids transporter small subunit 1-like [K13780]
- 132759371: large neutral amino acids transporter small subunit 1-like [K13780]
- 132758576: neutral amino acid transporter 9-like isoform X1 [K14995]
- 132730485: V-type proton ATPase catalytic subunit [K02145; EC 7.1.2.2]
- 132723784: V-type proton ATPase subunit [K02147]
- 132732079: V-type proton ATPase subunit [K02148]
